A KEGG organism pathway
Organism: Jonesia denitrificans (Prokaryotes > Bacteria > Actinomycetota > Jonesia)
The steps and any description are KEGG's general ones. This genome's genes are matched to them by orthology.

## Genes
  Jden_0640: Exonuclease RNase T and DNA polymerase III [K02342; EC 2.7.7.7]
  Jden_1624: DNA polymerase III, epsilon subunit [K02342; EC 2.7.7.7]
  Jden_1086: DNA polymerase III, alpha subunit [K02337; EC 2.7.7.7]
  Jden_0414: DNA polymerase III, subunits gamma and tau [K02343; EC 2.7.7.7]
  Jden_2193: DNA-directed DNA polymerase [K02341; EC 2.7.7.7]
  Jden_1560: DNA polymerase III, delta subunit [K02340; EC 2.7.7.7]
  Jden_0002: DNA polymerase III, beta subunit [K02338; EC 2.7.7.7]
  Jden_2155: DnaB domain protein helicase domain protein [K02314; EC 5.6.2.3]
  Jden_2295: DnaB domain protein helicase domain protein [K02314; EC 5.6.2.3]
  Jden_2519: replicative DNA helicase [K02314; EC 5.6.2.3]
  Jden_1522: DNA primase [K02316; EC 2.7.7.101]
  Jden_0930: single-strand binding protein [K03111]
  Jden_2146: single-strand binding protein [K03111]
  Jden_2286: single-strand binding protein [K03111]
  Jden_2524: single-strand binding protein [K03111]
  Jden_0905: ribonuclease H [K03469; EC 3.1.26.4]
  Jden_0991: Ribonuclease H [K03470; EC 3.1.26.4]
  Jden_1226: DNA polymerase I [K02335; EC 2.7.7.7]
  Jden_1716: DNA ligase, NAD-dependent [K01972; EC 6.5.1.2]

Name of this pathway: DNA replication - Jonesia denitrificans
KEGG pathway jde03030
Class: Genetic Information Processing > Replication and repair
